Organism: Zea mays CML52
Source: MaizeGDB_E2P2_CML52 E2P2 pathway table (computationally predicted pathway/genome database)

Reaction steps:
1. β-D-fructofuranose 6-phosphate + D-glyceraldehyde 3-phosphate <=> D-erythrose 4-phosphate + D-xylulose 5-phosphate (EC 2.2.1.1)
   enzyme: transketolase, encoded by Zm00019ab084370, Zm00019ab229720, Zm00019ab365410, Zm00019ab376410
2. β-D-fructofuranose 6-phosphate + D-erythrose 4-phosphate <=> D-sedoheptulose 7-phosphate + D-glyceraldehyde 3-phosphate (EC 2.2.1.2)
   enzyme: transaldolase, encoded by Zm00019ab135430, Zm00019ab162900, Zm00019ab351490
3. D-sedoheptulose 7-phosphate + D-glyceraldehyde 3-phosphate <=> D-ribose 5-phosphate + D-xylulose 5-phosphate (EC 2.2.1.1)
   enzyme: transketolase, encoded by Zm00019ab084370, Zm00019ab229720, Zm00019ab365410, Zm00019ab376410
4. D-ribose 5-phosphate <=> D-ribulose 5-phosphate (EC 5.3.1.6)
   enzyme: ribose-5-phosphate isomerase, encoded by Zm00019ab028910, Zm00019ab152960, Zm00019ab203640, Zm00019ab289150
5. D-xylulose 5-phosphate <=> D-ribulose 5-phosphate (EC 5.1.3.1)
   enzyme: ribulose-phosphate 3-epimerase, encoded by Zm00019ab005980, Zm00019ab306030, Zm00019ab388590
   follows step 3
6. D-ribulose 5-phosphate + ATP => H+ + D-ribulose-1,5-bisphosphate + ADP (EC 2.7.1.19)
   enzyme: phosphoribulokinase, encoded by Zm00019ab069850, Zm00019ab177940, Zm00019ab241280
   follows step 4
7. D-ribulose-1,5-bisphosphate + CO2 + H2O => 2 3-phospho-D-glycerate + 2 H+ (EC 4.1.1.39)
   enzyme: ribulose-bisphosphate carboxylase, encoded by Zm00019ab089690, Zm00019ab102310, Zm00019ab187330, Zm00019ab417950, Zm00019ab421320, Zm00019ab431580, Zm00019ab433910, Zm00019ab436570, Zm00019ab436890, Zm00019ab437720, Zm00019ab443930
8. 3-phospho-D-glycerate <=> 2-phospho-D-glycerate (EC 5.4.2.12)
   enzyme: phosphoglycerate mutase (2,3-diphosphoglycerate-independent), encoded by Zm00019ab015990, Zm00019ab030480, Zm00019ab131210, Zm00019ab141270, Zm00019ab336570, Zm00019ab356450, Zm00019ab396830
9. 2-phospho-D-glycerate <=> phosphoenolpyruvate + H2O (EC 4.2.1.11)
   enzyme: phosphopyruvate hydratase, encoded by Zm00019ab005490, Zm00019ab012270, Zm00019ab026830, Zm00019ab066870, Zm00019ab095640, Zm00019ab194280, Zm00019ab199210, Zm00019ab259780, Zm00019ab299430, Zm00019ab361440, Zm00019ab365250, Zm00019ab376620, Zm00019ab384320, Zm00019ab425460, Zm00019ab432580, Zm00019ab439450
   follows step 7
10. H+ + phosphoenolpyruvate + ADP => pyruvate + ATP (EC 2.7.1.40)
   enzyme: pyruvate kinase, encoded by Zm00019ab023950, Zm00019ab050880, Zm00019ab059060, Zm00019ab064340, Zm00019ab124350, Zm00019ab148620, Zm00019ab158970, Zm00019ab186590, Zm00019ab289390, Zm00019ab377100, Zm00019ab392780, Zm00019ab420010
   follows step 7

Genes (63): Zm00019ab084370, Zm00019ab229720, Zm00019ab365410, Zm00019ab376410, Zm00019ab135430, Zm00019ab162900, Zm00019ab351490, Zm00019ab028910, Zm00019ab152960, Zm00019ab203640, Zm00019ab289150, Zm00019ab005980, Zm00019ab306030, Zm00019ab388590, Zm00019ab069850, Zm00019ab177940, Zm00019ab241280, Zm00019ab089690, Zm00019ab102310, Zm00019ab187330, Zm00019ab417950, Zm00019ab421320, Zm00019ab431580, Zm00019ab433910, Zm00019ab436570, Zm00019ab436890, Zm00019ab437720, Zm00019ab443930, Zm00019ab015990, Zm00019ab030480, Zm00019ab131210, Zm00019ab141270, Zm00019ab336570, Zm00019ab356450, Zm00019ab396830, Zm00019ab005490, Zm00019ab012270, Zm00019ab026830, Zm00019ab066870, Zm00019ab095640, Zm00019ab194280, Zm00019ab199210, Zm00019ab259780, Zm00019ab299430, Zm00019ab361440, Zm00019ab365250, Zm00019ab376620, Zm00019ab384320, Zm00019ab425460, Zm00019ab432580, Zm00019ab439450, Zm00019ab023950, Zm00019ab050880, Zm00019ab059060, Zm00019ab064340, Zm00019ab124350, Zm00019ab148620, Zm00019ab158970, Zm00019ab186590, Zm00019ab289390, Zm00019ab377100, Zm00019ab392780, Zm00019ab420010

The pathway described above is: Rubisco shunt

Identifier: PWY-5723
Pathway class: Generation of Precursor Metabolites and Energy
Linked pathways: pyruvate -> pyruvate decarboxylation to acetyl CoA
Evidence in the reference record: computational

Summary (from the reference record of this pathway):
Oil is a major carbon reserve in most plant seeds. Conversion of carbohydrates to oil is generally achieved by glycolysis I (from glucose 6-phosphate) and glycolysis IV (plant cytosol). Pyruvate, the end product of glycolysis, is further decarboxylated to acetyl-CoA, the precursor for fatty acid and oil biosynthesis. However, in the process, one-third of carbon is lost as CO2. An elegant experiment recently reported by Schwender et. al.[PMID 15592419], illustrated the existence of a Rubisco shunt. Comparing to glycolysis, the Rubisco shunt results in an increase of carbon conversion efficiency, yielding 20% more acetyl-CoA with 40% less carbon loss. They further showed that in oilseed rape, the Rubisco shunt is responsible for the production of 37% -75% of phosphoglycerate in the developing embryo. There are three stages in the Rubisco shunt. Stage I is composed of the non-oxidative pentose phosphate pathway (in reverse direction of what is shown in pentose phosphate pathway (non-oxidative branch)), where a series re-arrangement of carbon skeleton converts the six-carbon sugar fructose-6-phosphate to the five-carbon sugar ribulose-5-phosphate. Ribulose-5-phosphate is further converted to ribulose-1,5-bisphosphate. The net change is: 5 fructose-6-phosphate = 6 ribulose-1,5-bisphosphate Stage II is catalyzed by the carboxylase activity of Rubisco, which fixes one molecule CO2 with one molecule ribulose-1,5-bisphosphate yielding two molecules three-carbon phosphoglycerate. The net change is: 6 ribulose-1,5-bisphosphate + 6 CO2 = 12 phosphoglycerate In stage III, phosphoglycerate is converted to pyruvate via the later steps of glycolysis. Pyruvate is further metabolized to acetyl-CoA which fuels fatty acid biosynthesis (fatty acid biosynthesis initiation I and seed oil (diacylglycerol and triacylglycerol biosynthesis) accumulation. The net change is: 12 phosphoglycerate = 12 acetyl-CoA + 12 CO2 Overall, the net carbon stoichiometry via Rubisco shunt is: 5 fructose-6-phosphate = 12 acetyl-CoA + 6 CO2 Comparing to glycolysis: 5 fructose-6-phosphate = 10 acetyl-CoA + 10 CO2 Thus Rubisco shunt allows the conversion of carbohydrate into 20% more acetyl-CoA than glycolysis, and has 40% less carbon loss as CO2. Note that there is no active Calvin-Benson-Bassham cycle following the Rubisco step in developing seeds. This allows the continuation of Rubisco shunt to stage III. The whole pathway is located in the plastid.
